Aminoacyl-tRNA biosynthesis in unclassified Christensenellaceae-Catabacteriaceae (metagenomic species pangenome msp_0298)
Subsystem of Gut microbiome atlas model msp_0298, a genome-scale metabolic model of unclassified Christensenellaceae-Catabacteriaceae (metagenomic species pangenome msp_0298). It holds 18 reactions.
The model file names no subsystems; reactions are grouped by the subsystem or pathway that their identifiers have in BiGG, VMH, KEGG or MetaCyc, so a group may be only a fragment of its pathway.

1. L-Tyrosine:tRNA(Tyr) ligase (AMP-forming) (rxn06280), EC 6.1.1.1
   ATP + H+ + L-Tyrosine + tRNA(Tyr) -> PPi + AMP + L-Tyrosyl-tRNA(Tyr)  (cytosol)

2. L-Alanine:tRNA(Ala) ligase (AMP-forming) (rxn06300), EC 6.1.1.7
   ATP + L-Alanine + H+ + tRNA(Ala) -> PPi + AMP + L-Alanyl-tRNA  (cytosol)

3. L-Arginine:tRNA(Arg) ligase (AMP-forming) (rxn06432), EC 6.1.1.19
   ATP + L-Arginine + H+ + tRNA(Arg) -> PPi + AMP + L-Arginyl-tRNA  (cytosol)

4. L-Asparagine:tRNA(Asn) ligase (AMP-forming) (rxn06434), EC 6.1.1.22
   ATP + H+ + L-Asparagine + tRNA(Asn) -> PPi + AMP + Asn-tRNA(Asn)  (cytosol)

5. L-Cysteine:tRNA(Cys) ligase (AMP-forming) (rxn06435), EC 6.1.1.16
   ATP + H+ + L-Cysteine + tRNA(Cys) -> PPi + AMP + L-Cysteinyl-tRNA(Cys)  (cytosol)

6. L-Glutamine:tRNA(Gln) ligase (AMP-forming) (rxn06437), EC 6.1.1.18
   ATP + L-Glutamine + H+ + tRNA(Gln) -> PPi + AMP + Gln-tRNA(Gln)  (cytosol)

7. Glycine:tRNA(Gly) ligase (AMP-forming) (rxn06438), EC 6.1.1.14
   ATP + Glycine + H+ + tRNA(Gly) -> PPi + AMP + Glycyl-tRNA(Gly)  (cytosol)

8. L-Histidine:tRNA(His) ligase (AMP-forming) (rxn06439), EC 6.1.1.21
   ATP + H+ + L-Histidine + tRNA(His) -> PPi + AMP + L-Histidyl-tRNA(His)  (cytosol)

9. L-Isoleucine:tRNA(Ile) ligase (AMP-forming) (rxn06440), EC 6.1.1.5
   ATP + H+ + L-Isoleucine + tRNA(Ile) -> PPi + AMP + L-Isoleucyl-tRNA(Ile)  (cytosol)

10. L-Leucine:tRNA(Leu) ligase (AMP-forming) (rxn06441), EC 6.1.1.4
   ATP + H+ + L-Leucine + tRNA(Leu) -> PPi + AMP + L-Leucyl-tRNA  (cytosol)

11. L-Methionine:tRNAMet ligase (AMP-forming) (rxn06443), EC 6.1.1.10
   ATP + L-Methionine + H+ + tRNA(Met) -> PPi + AMP + L-Methionyl-tRNA  (cytosol)

12. L-Phenylalanine:tRNA(Ala) ligase (AMP-forming) (rxn06444), EC 6.1.1.20
   ATP + L-Phenylalanine + H+ + tRNA(Phe) -> PPi + AMP + L-Phenylalanyl-tRNA(Phe)  (cytosol)

13. L-Proline:tRNA(Pro) ligase (AMP-forming) (rxn06445), EC 6.1.1.15
   ATP + H+ + L-Proline + tRNA(Pro) -> PPi + AMP + L-Prolyl-tRNA(Pro)  (cytosol)

14. L-Serine:tRNA(Ser) ligase (AMP-forming) (rxn06446), EC 6.1.1.11
   ATP + L-Serine + tRNA(Ser) -> PPi + AMP + L-Seryl-tRNA(Ser)  (cytosol)

15. L-Threonine:tRNA(Thr) ligase (AMP-forming) (rxn06447), EC 6.1.1.3
   ATP + L-Threonine + tRNA(Thr) -> PPi + AMP + L-Threonyl-tRNA(Thr)  (cytosol)

16. L-Tryptophan -tRNA(Trp) ligase (AMP-forming) (rxn06448), EC 6.1.1.2
   ATP + L-Tryptophan + H+ + tRNA(Trp) -> PPi + AMP + L-Tryptophanyl-tRNA(Trp)  (cytosol)

17. L-Valine:tRNAVal ligase (AMP-forming) (rxn06449), EC 6.1.1.9
   ATP + H+ + L-Valine + tRNA(Val) -> PPi + AMP + L-Valyl-tRNA(Val)  (cytosol)

18. L-Aspartate:tRNA(Asp) ligase (AMP-forming) (rxn06936), EC 6.1.1.12, 6.1.1.23
   ATP + L-Aspartate + H+ + tRNA(Asp) -> PPi + AMP + L-Aspartyl-tRNA(Asp)  (cytosol)